A KEGG organism pathway
Organism: Mesoflavibacter sp. HG96 (Prokaryotes > Bacteria > Bacteroidota > Mesoflavibacter)
The steps and any description are KEGG's general ones. This genome's genes are matched to them by orthology.
Only part of this genome's gene assignments is listed here.

Reaction sequence 1 (genes listed for only part of it)
(1) L-Aspartate => Iminoaspartate. Reaction R00481 or R07410 or R07407.
(2) Iminoaspartate => Quinolinate. Reaction R04292.
(3) Quinolinate => Nicotinate D-ribonucleotide. Nicotinate D-ribonucleotide + Diphosphate + CO2 <=> Quinolinate + 5-Phospho-alpha-D-ribose 1-diphosphate (R03348, EC 2.4.2.19). Catalysed by nicotinate-nucleotide pyrophosphorylase (carboxylating): C7H62_0058.
(4) Nicotinate D-ribonucleotide <=> Deamino-NAD+. ATP + Nicotinate D-ribonucleotide <=> Diphosphate + Deamino-NAD+ (R03005, EC 2.7.7.18). Catalysed by nicotinate-nucleotide adenylyltransferase: C7H62_1243.
(5) Deamino-NAD+ => NAD+. ATP + Deamino-NAD+ + Ammonia <=> AMP + Diphosphate + NAD+ (R00189, EC 6.3.1.5). Catalysed by NAD+ synthase: C7H62_0461.

Further reactions
Succinate semialdehyde => Succinate. Succinate semialdehyde + NAD+ + H2O <=> Succinate + NADH + H+ (R00713, EC 1.2.1.16). Catalysed by succinate-semialdehyde dehydrogenase / glutarate-semialdehyde dehydrogenase: C7H62_0200.
Succinate semialdehyde => Succinate. Succinate semialdehyde + NADP+ + H2O <=> Succinate + NADPH + H+ (R00714, EC 1.2.1.16, 1.2.1.79). Catalysed by succinate-semialdehyde dehydrogenase / glutarate-semialdehyde dehydrogenase: C7H62_0200.
Nicotinate D-ribonucleotide => Nicotinate D-ribonucleoside. Nicotinate D-ribonucleotide + H2O <=> Nicotinate D-ribonucleoside + Orthophosphate (R03346, EC 3.1.3.5). Catalysed by 5'-nucleotidase: C7H62_2719; 5'/3'-nucleotidase: C7H62_0697.
Nicotinate D-ribonucleoside <=> Nicotinate. Nicotinate D-ribonucleoside + Orthophosphate <=> Nicotinate + alpha-D-Ribose 1-phosphate + H+ (R02295, EC 2.4.2.1). Catalysed by purine-nucleoside phosphorylase: C7H62_0717; purine-nucleoside phosphorylase: C7H62_2688.
Nicotinamide D-ribonucleotide <=> NAD+. ATP + Nicotinamide D-ribonucleotide <=> Diphosphate + NAD+ (R00137, EC 2.7.7.18). Catalysed by nicotinate-nucleotide adenylyltransferase: C7H62_1243.
NAD+ => NADP+. ATP + NAD+ <=> ADP + NADP+ (R00104, EC 2.7.1.23). Catalysed by NAD+ kinase: C7H62_1481.
NAD+ => Nicotinamide. NAD+ + Histone N6-acetyl-L-lysine + H2O <=> Nicotinamide + Histone-L-lysine + O-Acetyl-ADP-ribose + H+ (R10633, EC 2.3.1.286). Catalysed by NAD-dependent protein deacetylase/lipoamidase: C7H62_0066.
NAD+ => Nicotinamide. NAD+ + Protein N6-acetyl-L-lysine + H2O <=> Nicotinamide + Protein lysine + O-Acetyl-ADP-ribose + H+ (R10634, EC 2.3.1.286). Catalysed by NAD-dependent protein deacetylase/lipoamidase: C7H62_0066.
Nicotinamide D-ribonucleotide => Nicotinamide-beta-riboside. Nicotinamide D-ribonucleotide + H2O <=> Nicotinamide-beta-riboside + Orthophosphate (R02323, EC 3.1.3.5). Catalysed by 5'-nucleotidase: C7H62_2719; 5'/3'-nucleotidase: C7H62_0697.
Nicotinamide-beta-riboside <=> Nicotinamide. Nicotinamide-beta-riboside + Orthophosphate <=> Nicotinamide + alpha-D-Ribose 1-phosphate (R02294, EC 2.4.2.1). Catalysed by purine-nucleoside phosphorylase: C7H62_0717; purine-nucleoside phosphorylase: C7H62_2688.

Name of this pathway: Nicotinate and nicotinamide metabolism - Mesoflavibacter sp. HG96
KEGG pathway mesq00760
Class: Metabolism > Metabolism of cofactors and vitamins

Modules complete in this genome
NAD biosynthesis, tryptophan => quinolinate => NAD (M00912)
